A KEGG organism pathway
Organism: Brevibacillus gelatini (Prokaryotes > Bacteria > Bacilli > Brevibacillus)
Projected from a reference pathway through KEGG orthologs, so not all of it need apply to this organism.
Only part of this genome's gene assignments is listed here.

[Interactions and regulation (reference wiring, genes placed by orthology)]
  Oxygen is linked to AAFJ72_09825 [resE] (relation type not given).

[Genes]
  AAFJ72_20095: acetyl-CoA C-acetyltransferase [K00626; EC 2.3.1.9]
  wecB (AAFJ72_19925): UDP-N-acetylglucosamine 2-epimerase (non-hydrolysing) [K01791; EC 5.1.3.14]
  glnA (AAFJ72_12255): glutamine synthetase [K01915; EC 6.3.1.2]
  glnA (AAFJ72_18110): glutamine synthetase [K01915; EC 6.3.1.2]
  dnaA (AAFJ72_00005): chromosomal replication initiator protein [K02313]
  flgM (AAFJ72_19595): negative regulator of flagellin synthesis FlgM [K02398]
  AAFJ72_19560: flagellin [K02406]
  rpoN (AAFJ72_19150): RNA polymerase sigma-54 factor [K03092]
  AAFJ72_02040: methyl-accepting chemotaxis protein [K03406]
  AAFJ72_05105: methyl-accepting chemotaxis protein [K03406]
  AAFJ72_16335: methyl-accepting chemotaxis protein [K03406]
  AAFJ72_12740: chemotaxis protein CheA [K03407; EC 2.7.13.3]
  csrA (AAFJ72_19565): carbon storage regulator [K03563]
  AAFJ72_09825: ATP-binding protein [K07651; EC 2.7.13.3]
  walK (AAFJ72_21355): two-component system, OmpR family, sensor histidine kinase VicK [K07652; EC 2.7.13.3]
  spo0A (AAFJ72_09500): two-component system, response regulator, stage 0 sporulation protein A [K07699]
  AAFJ72_08825: LytS/YhcK type 5TM receptor domain-containing protein [K07704; EC 2.7.13.3]
  AAFJ72_11880: tripartite tricarboxylate transporter TctB family protein [K07794]
  AAFJ72_19320: accessory gene regulator B family protein [K07813]
  liaF (AAFJ72_04345): lia operon protein LiaF [K11622]

Name of this pathway: Two-component system - Brevibacillus gelatini
KEGG pathway bgel02020
Class: Environmental Information Processing > Signal transduction
